Organism: Shinella kummerowiae. Proteins placed by automatic annotation (unreviewed entries).

Sub-pathway: CO(2) and NH(3) from urea (urease route)
Step 1 of 1: urease (EC 3.5.1.5). Genes: ureB (GR138_28065, A0A6N8SJ37), ureC (GR138_28050, A0A6N8SJU3), ureA (GR138_28075, A0A6N8SPC4)
  urea + 2 H2O + H(+) = hydrogencarbonate + 2 NH4(+) [RHEA:20557]

Pathway: urea degradation (nitrogen metabolism) in Shinella kummerowiae.
